A KEGG organism pathway
Organism: Paenibacillus algicola (Prokaryotes > Bacteria > Bacilli > Paenibacillus)
Projected from a reference pathway through KEGG orthologs, so not all of it need apply to this organism.

[Reaction sequence 1]
(1) GTP => Formamidopyrimidine nucleoside triphosphate. GTP + H2O <=> Formamidopyrimidine nucleoside triphosphate (R00428, EC 3.5.4.16). Catalysed by GTP cyclohydrolase IA: E6C60_0636; GTP cyclohydrolase IB: E6C60_2297.
(2) Formamidopyrimidine nucleoside triphosphate => 2,5-Diaminopyrimidine nucleoside triphosphate. Formamidopyrimidine nucleoside triphosphate + H2O <=> 2,5-Diaminopyrimidine nucleoside triphosphate + Formate (R05046, EC 3.5.4.16). Catalysed by GTP cyclohydrolase IA: E6C60_0636; GTP cyclohydrolase IB: E6C60_2297.
(3) 2,5-Diaminopyrimidine nucleoside triphosphate <=> 2,5-Diamino-6-(5'-triphosphoryl-3',4'-trihydroxy-2'-oxopentyl)-amino-4-oxopyrimidine (R05048, EC 3.5.4.16). Catalysed by GTP cyclohydrolase IA: E6C60_0636; GTP cyclohydrolase IB: E6C60_2297.
(4) 2,5-Diamino-6-(5'-triphosphoryl-3',4'-trihydroxy-2'-oxopentyl)-amino-4-oxopyrimidine => 7,8-Dihydroneopterin 3'-triphosphate. 7,8-Dihydroneopterin 3'-triphosphate + H2O <=> 2,5-Diamino-6-(5'-triphosphoryl-3',4'-trihydroxy-2'-oxopentyl)-amino-4-oxopyrimidine (R04639, EC 3.5.4.16). Catalysed by GTP cyclohydrolase IA: E6C60_0636; GTP cyclohydrolase IB: E6C60_2297.
(5) 7,8-Dihydroneopterin 3'-triphosphate => 6-Carboxy-5,6,7,8-tetrahydropterin. 7,8-Dihydroneopterin 3'-triphosphate + H2O <=> 6-Carboxy-5,6,7,8-tetrahydropterin + Acetaldehyde + Triphosphate (R09959, EC 4.1.2.50). Catalysed by 6-pyruvoyltetrahydropterin/6-carboxytetrahydropterin synthase: E6C60_1171.
(6) 6-Carboxy-5,6,7,8-tetrahydropterin => 7-Carboxy-7-carbaguanine. 6-Carboxy-5,6,7,8-tetrahydropterin <=> 7-Carboxy-7-carbaguanine + Ammonia (R10002, EC 4.3.99.3). Catalysed by 7-carboxy-7-deazaguanine synthase: E6C60_1170.
(7) 7-Carboxy-7-carbaguanine => 7-Cyano-7-carbaguanine. 2 ATP + Ammonia + 7-Carboxy-7-carbaguanine <=> 2 AMP + 2 Diphosphate + 7-Cyano-7-carbaguanine (R09978, EC 6.3.4.20). Catalysed by 7-cyano-7-deazaguanine synthase: E6C60_1172.
(8) 7-Cyano-7-carbaguanine => 7-Aminomethyl-7-carbaguanine. 7-Aminomethyl-7-carbaguanine + 2 NADP+ <=> 7-Cyano-7-carbaguanine + 2 NADPH + 2 H+ (R07605, EC 1.7.1.13). Catalysed by 7-cyano-7-deazaguanine reductase: E6C60_1169.

[Reaction sequence 2]
(1) GTP => (8S)-3',8-Cyclo-7,8-dihydroguanosine 5'-triphosphate. GTP + S-Adenosyl-L-methionine + Reduced acceptor <=> (8S)-3',8-Cyclo-7,8-dihydroguanosine 5'-triphosphate + 5'-Deoxyadenosine + L-Methionine + Acceptor (R09394, EC 4.1.99.22). Catalysed by GTP 3',8-cyclase: E6C60_3932.
(2) (8S)-3',8-Cyclo-7,8-dihydroguanosine 5'-triphosphate => Precursor Z. (8S)-3',8-Cyclo-7,8-dihydroguanosine 5'-triphosphate + H2O <=> Precursor Z + Diphosphate (R11372, EC 4.6.1.17). Catalysed by cyclic pyranopterin monophosphate synthase: E6C60_3330.
(3) Precursor Z => Molybdopterin. Precursor Z + 2 Thiocarboxy-[sulfur-carrier protein] <=> Molybdopterin + 2 Sulfur-carrier protein (R09395, EC 2.8.1.12). Catalysed by molybdopterin synthase catalytic subunit: E6C60_2895.
(4) Molybdopterin => Adenylated molybdopterin. ATP + Molybdopterin <=> Diphosphate + Adenylated molybdopterin (R09726, EC 2.7.7.75). Catalysed by molybdopterin adenylyltransferase: E6C60_2411; molybdopterin adenylyltransferase: E6C60_3329.
(5) Adenylated molybdopterin => Molybdoenzyme molybdenum cofactor. Adenylated molybdopterin + Molybdate <=> Molybdoenzyme molybdenum cofactor + AMP + H2O (R09735, EC 2.10.1.1). Catalysed by molybdopterin molybdotransferase: E6C60_2103.

[Reaction sequence 3 (genes listed for only part of it)]
(1) GTP => Formamidopyrimidine nucleoside triphosphate. Reaction R00428 (E6C60_0636, E6C60_2297), as in step 1 of reaction sequence 1.
(2) Formamidopyrimidine nucleoside triphosphate => 2,5-Diaminopyrimidine nucleoside triphosphate. Reaction R05046 (E6C60_0636, E6C60_2297), as in step 2 of reaction sequence 1.
(3) 2,5-Diaminopyrimidine nucleoside triphosphate => 2,5-Diamino-6-(5'-triphosphoryl-3',4'-trihydroxy-2'-oxopentyl)-amino-4-oxopyrimidine. Reaction R05048 (E6C60_0636, E6C60_2297), as in step 3 of reaction sequence 1.
(4) 2,5-Diamino-6-(5'-triphosphoryl-3',4'-trihydroxy-2'-oxopentyl)-amino-4-oxopyrimidine => 7,8-Dihydroneopterin 3'-triphosphate. Reaction R04639 (E6C60_0636, E6C60_2297), as in step 4 of reaction sequence 1.
(5) 7,8-Dihydroneopterin 3'-triphosphate => Dihydroneopterin phosphate. Reaction R04638. No gene is listed for this step.
(6) Dihydroneopterin phosphate => 7,8-Dihydroneopterin. Reaction R04621. No gene is listed for this step.
(7) 7,8-Dihydroneopterin => 6-(Hydroxymethyl)-7,8-dihydropterin. 7,8-Dihydroneopterin <=> Glycolaldehyde + 6-(Hydroxymethyl)-7,8-dihydropterin (R03504, EC 4.1.2.25). Catalysed by 7,8-dihydroneopterin aldolase/epimerase/oxygenase: E6C60_0073.
(8) 6-(Hydroxymethyl)-7,8-dihydropterin => 6-Hydroxymethyl-7,8-dihydropterin diphosphate. ATP + 6-(Hydroxymethyl)-7,8-dihydropterin <=> AMP + 6-Hydroxymethyl-7,8-dihydropterin diphosphate (R03503, EC 2.7.6.3). Catalysed by 2-amino-4-hydroxy-6-hydroxymethyldihydropteridine diphosphokinase: E6C60_0074.
(9) From the product of step 7: 6-(Hydroxymethyl)-7,8-dihydropterin => Dihydropteroate. 6-(Hydroxymethyl)-7,8-dihydropterin + 4-Aminobenzoate <=> Dihydropteroate + H2O (R03066, EC 2.5.1.15). Catalysed by dihydropteroate synthase: E6C60_0072.
(10) From the product of step 8: 6-Hydroxymethyl-7,8-dihydropterin diphosphate => Dihydropteroate. 6-Hydroxymethyl-7,8-dihydropterin diphosphate + 4-Aminobenzoate <=> Diphosphate + Dihydropteroate (R03067, EC 2.5.1.15). Catalysed by dihydropteroate synthase: E6C60_0072.
(11) Dihydropteroate => Dihydrofolate. ATP + Dihydropteroate + L-Glutamate <=> ADP + Orthophosphate + Dihydrofolate (R02237, EC 6.3.2.12, 6.3.2.17). Catalysed by dihydrofolate synthase / folylpolyglutamate synthase: E6C60_1252.
(12) Dihydrofolate <=> Tetrahydrofolate. Tetrahydrofolate + NAD+ <=> Dihydrofolate + NADH + H+ (R00936, EC 1.5.1.3). Catalysed by dihydrofolate reductase: E6C60_2076. Alternatively: Tetrahydrofolate + NADP+ <=> Dihydrofolate + NADPH + H+ (R00939, EC 1.5.1.3). Catalysed by dihydrofolate reductase: E6C60_2076.

[Further reactions]
* GTP => 2,5-Diamino-6-(5-phospho-D-ribosylamino)pyrimidin-4(3H)-one. GTP + 4 H2O <=> Formate + 2,5-Diamino-6-(5-phospho-D-ribosylamino)pyrimidin-4(3H)-one + 2 Orthophosphate (R00425, EC 3.5.4.25). Catalysed by 3,4-dihydroxy 2-butanone 4-phosphate synthase / GTP cyclohydrolase II: E6C60_1797.
* 7,8-Dihydroneopterin 3'-triphosphate => 6-Pyruvoyltetrahydropterin. 7,8-Dihydroneopterin 3'-triphosphate <=> 6-Pyruvoyltetrahydropterin + Triphosphate (R04286, EC 4.2.3.12). Catalysed by 6-pyruvoyltetrahydropterin/6-carboxytetrahydropterin synthase: E6C60_1171.
* 7,8-Dihydroneopterin => 7,8-Dihydroxanthopterin. 7,8-Dihydroneopterin + Oxygen <=> 7,8-Dihydroxanthopterin + Formate + Glycolaldehyde (R11037, EC 1.13.11.81). Catalysed by 7,8-dihydroneopterin aldolase/epimerase/oxygenase: E6C60_0073.
* 7,8-Dihydroneopterin <=> 7,8-Dihydromonapterin (R11073, EC 5.1.99.8). Catalysed by 7,8-dihydroneopterin aldolase/epimerase/oxygenase: E6C60_0073.
* Dihydrofolate <=> Folate. Dihydrofolate + NAD+ <=> Folate + NADH + H+ (R02235, EC 1.5.1.3). Catalysed by dihydrofolate reductase: E6C60_2076.
* Folate => Tetrahydrofolate. Tetrahydrofolate + 2 NAD+ <=> Folate + 2 NADH + 2 H+ (R00937, EC 1.5.1.3). Catalysed by dihydrofolate reductase: E6C60_2076.
* Tetrahydrofolate <=> THF-L-glutamate. ATP + Tetrahydrofolate + L-Glutamate <=> ADP + Orthophosphate + THF-L-glutamate (R00942, EC 6.3.2.17). Catalysed by dihydrofolate synthase / folylpolyglutamate synthase: E6C60_1252.
* Folate => Tetrahydrofolate. Tetrahydrofolate + 2 NADP+ <=> Folate + 2 NADPH + 2 H+ (R00940, EC 1.5.1.3). Catalysed by dihydrofolate reductase: E6C60_2076.
* Dihydrofolate <=> Folate. Dihydrofolate + NADP+ <=> Folate + NADPH + H+ (R02236, EC 1.5.1.3). Catalysed by dihydrofolate reductase: E6C60_2076.
* 4a-Hydroxytetrahydrobiopterin => Dihydrobiopterin. 4a-Hydroxytetrahydrobiopterin <=> Dihydrobiopterin + H2O (R04734, EC 4.2.1.96). Catalysed by 4a-hydroxytetrahydrobiopterin dehydratase: E6C60_0097.
* 7,8-Dihydrobiopterin => Tetrahydrobiopterin. Tetrahydrobiopterin + NADP+ <=> 7,8-Dihydrobiopterin + NADPH + H+ (R11765, EC 1.5.1.3). Catalysed by dihydrofolate reductase: E6C60_2076.
* Molybdoenzyme molybdenum cofactor => Guanylyl molybdenum cofactor. Molybdoenzyme molybdenum cofactor + GTP <=> Guanylyl molybdenum cofactor + Diphosphate (R11581, EC 2.7.7.77). Catalysed by molybdenum cofactor guanylyltransferase: E6C60_3933.
* Chorismate => 4-Amino-4-deoxychorismate. Chorismate + L-Glutamine <=> 4-Amino-4-deoxychorismate + L-Glutamate (R01716, EC 2.6.1.85). Catalysed by para-aminobenzoate synthetase component I: E6C60_0069.
* 4-Amino-4-deoxychorismate => 4-Aminobenzoate. 4-Amino-4-deoxychorismate <=> 4-Aminobenzoate + Pyruvate (R05553, EC 4.1.3.38). Catalysed by 4-amino-4-deoxychorismate lyase: E6C60_0071.
* Chorismate => 4-Amino-4-deoxychorismate. Chorismate + 2 L-Glutamine + H2O <=> 4-Amino-4-deoxychorismate + 2 L-Glutamate + Ammonia (R12939, EC 2.6.1.123). Catalysed by 4-amino-4-deoxychorismate synthase (2-amino-4-deoxychorismate-forming) component II: E6C60_0070.
* THF-polyglutamate <=> THF-polyglutamate. ATP + THF-polyglutamate(n) + L-Glutamate <=> ADP + Orthophosphate + THF-polyglutamate(n+1) (R04241, EC 6.3.2.17). Catalysed by dihydrofolate synthase / folylpolyglutamate synthase: E6C60_1252.

This pathway is Folate biosynthesis - Paenibacillus algicola.
KEGG pathway palo00790
Class: Metabolism > Metabolism of cofactors and vitamins

[Modules complete in this genome]
* Molybdenum cofactor biosynthesis, GTP => molybdenum cofactor (M00880)
* PreQ1 biosynthesis, GTP => 7-Aminomethyl-7-deazaguanine (M00988)
